Transport, Outer Membrane Porin in Nocardia carnea NBRC 14403
Subsystem of EMBL GEMs Nocardia carnea NBRC 14403, a genome-scale metabolic model of Nocardia carnea NBRC 14403. It holds 50 reactions and 1 gene.
The model file names no subsystems; reactions are grouped by the subsystem or pathway that their identifiers have in BiGG, VMH, KEGG or MetaCyc, so a group may be only a fragment of its pathway.

1. 3 hydroxyphenylacetic acid transport via diffusion extracellular to periplasm
   3 Hydroxyphenylacetic acid [extracellular space] ⇌ 3 Hydroxyphenylacetic acid [periplasm]
   Genes: ON22_RS11490

2. LalaDgluMdap (tripeptide) transport via diffusion (extracellular to periplasm)
   L-alanine-D-glutamate-meso-2,6-diaminoheptanedioate [extracellular space] ⇌ L-alanine-D-glutamate-meso-2,6-diaminoheptanedioate [periplasm]

3. Alpha-ketoglutarate transport via diffusion (extracellular to periplasm)
   2-Oxoglutarate [extracellular space] ⇌ 2-Oxoglutarate [periplasm]

4. AMP transport via diffusion (extracellular to periplasm)
   AMP [extracellular space] ⇌ AMP [periplasm]

5. GlcNAc-anhMurNAc transport via diffusion (extracellular to periplasm)
   N-Acetyl-D-glucosamine(anhydrous)N-Acetylmuramic acid [extracellular space] ⇌ N-Acetyl-D-glucosamine(anhydrous)N-Acetylmuramic acid [periplasm]

6. L-arginine transport via diffusion (extracellular to periplasm)
   L-Arginine [extracellular space] ⇌ L-Arginine [periplasm]

7. Arsenite transport via diffusion (extracellular to periplasm)
   Arsenite [extracellular space] ⇌ Arsenite [periplasm]

8. Butanesulfonate transport via diffusion (extracellular to periplasm)
   Butanesulfonate [extracellular space] ⇌ Butanesulfonate [periplasm]

9. Calcium (Ca+2) transport via diffusion (extracellular to periplasm), EC 3.6.3.8
   Calcium [extracellular space] ⇌ Calcium [periplasm]

10. Cadmium (Cd+2) transport via diffusion (extracellular to periplasm)
   Cadmium [extracellular space] ⇌ Cadmium [periplasm]

11. L-Cysteinylglycine transport via diffusion (extracellular to periplasm)
   Cys-Gly [extracellular space] ⇌ Cys-Gly [periplasm]

12. Choline transport via diffusion (extracellular to periplasm)
   Choline [extracellular space] ⇌ Choline [periplasm]

13. Cellobiose transport transport via diffusion extracellular to periplasm
   Cellobiose [extracellular space] ⇌ Cellobiose [periplasm]
   Genes: ON22_RS11490

14. Cellobiose transport via permease
   Cellobiose [periplasm] → Cellobiose [cytosol]

15. Chloride (Cl-1) transport via diffusion (extracellular to periplasm)
   Chloride [extracellular space] ⇌ Chloride [periplasm]

16. CMP transport via diffusion (extracellular to periplasm)
   CMP [extracellular space] ⇌ CMP [periplasm]

17. L-carnitine transport via diffusion (extracellular to periplasm)
   L-Carnitine [extracellular space] ⇌ L-Carnitine [periplasm]

18. DAMP transport via diffusion (extracellular to periplasm)
   DAMP [extracellular space] ⇌ DAMP [periplasm]

19. D-arabinose transport via diffusion (extracellular to periplasm)
   D Arabinose [extracellular space] ⇌ D Arabinose [periplasm]
   Genes: ON22_RS11490

20. Decanoate transport via diffusion (extracellular to periplasm)
   Decanoate (n-C10:0) [extracellular space] ⇌ Decanoate (n-C10:0) [periplasm]

21. DCMP transport via diffusion (extracellular to periplasm)
   DCMP [extracellular space] ⇌ DCMP [periplasm]

22. DGMP transport via diffusion (extracellular to periplasm)
   DGMP [extracellular space] ⇌ DGMP [periplasm]

23. Deoxyguanosine transport via diffusion (extracellular to periplasm)
   Deoxyguanosine [extracellular space] ⇌ Deoxyguanosine [periplasm]

24. D-lactate transport via diffusion (extracellular to periplasm)
   D-Lactate [extracellular space] ⇌ D-Lactate [periplasm]

25. DTMP transport via diffusion (extracellular to periplasm)
   DTMP [extracellular space] ⇌ DTMP [periplasm]

26. Ethanesulfonate transport via diffusion (extracellular to periplasm)
   Ethanesulfonate [extracellular space] ⇌ Ethanesulfonate [periplasm]

27. Iron (II) transport via diffusion (extracellular to periplasm)
   Fe2+ [extracellular space] ⇌ Fe2+ [periplasm]

28. Formamide transport via diffusion extracellular to periplasm
   Formamide [extracellular space] ⇌ Formamide [periplasm]

29. Glucose transport via diffusion (extracellular to periplasm)
   D-Glucose [extracellular space] ⇌ D-Glucose [periplasm]

30. Glycine betaine transport via diffusion (extracellular to periplasm)
   Glycine betaine [extracellular space] ⇌ Glycine betaine [periplasm]

31. GMP transport via diffusion (extracellular to periplasm)
   GMP [extracellular space] ⇌ GMP [periplasm]

32. Guanosine transport via diffusion (extracellular to periplasm)
   Guanosine [extracellular space] ⇌ Guanosine [periplasm]

33. H2O transport via diffusion (extracellular to periplasm)
   H2O [extracellular space] ⇌ H2O [periplasm]
   Genes: none (spontaneous)

34. L-isoleucine transport via diffusion (extracellular to periplasm)
   L-Isoleucine [extracellular space] ⇌ L-Isoleucine [periplasm]

35. IMP transport via diffusion (extracellular to periplasm)
   IMP [extracellular space] ⇌ IMP [periplasm]

36. Inositol transport via diffusion (extracellular to periplasm)
   Myo-Inositol [extracellular space] ⇌ Myo-Inositol [periplasm]

37. Isethionate transport via diffusion (extracellular to periplasm)
   Isethionic acid [extracellular space] ⇌ Isethionic acid [periplasm]

38. Magnesium (Mg+2) transport via diffusion (extracellular to periplasm)
   Magnesium [extracellular space] ⇌ Magnesium [periplasm]

39. Methanesulfonate transport via diffusion (extracellular to periplasm)
   Methanesulfonate [extracellular space] ⇌ Methanesulfonate [periplasm]

40. Ammonia transport via diffusion (extracellular to periplasm)
   Ammonium [extracellular space] ⇌ Ammonium [periplasm]
   Genes: none (spontaneous)

41. Octanoate transport via diffusion (extracellular to periplasm)
   Octanoate (n-C8:0) [extracellular space] ⇌ Octanoate (n-C8:0) [periplasm]

42. L-Prolinylglycine transport via diffusion (extracellular to periplasm)
   L-Prolinylglycine [extracellular space] ⇌ L-Prolinylglycine [periplasm]

43. Putrescine transport via diffusion (extracellular to periplasm)
   Putrescine [extracellular space] ⇌ Putrescine [periplasm]

44. Ribose transport via diffusion (extracellular to periplasm)
   D-Ribose [extracellular space] ⇌ D-Ribose [periplasm]

45. Shikimate transport via diffusion (extracellular to periplasm)
   Shikimate [extracellular space] ⇌ Shikimate [periplasm]

46. Sulfoaceate transport via diffusion (extracellular to periplasm)
   Sulfoacetate [extracellular space] ⇌ Sulfoacetate [periplasm]

47. D-tartrate transport via diffusion (extracellular to periplasm)
   D-tartrate [extracellular space] ⇌ D-tartrate [periplasm]

48. Thymidine transport via diffusion (extracellular to periplasm)
   Thymidine [extracellular space] ⇌ Thymidine [periplasm]

49. UMP transport via diffusion (extracellular to periplasm)
   UMP [extracellular space] ⇌ UMP [periplasm]

50. XMP transport via diffusion (extracellular to periplasm)
   Xanthosine 5'-phosphate [extracellular space] ⇌ Xanthosine 5'-phosphate [periplasm]